L-homocysteine biosynthesis in Brucella daejeonensis

Class: Amino-acid biosynthesis. Proteins placed by automatic annotation (unreviewed entries).

Sub-pathway: L-homocysteine from S-adenosyl-L-homocysteine
Step 1 of 1: adenosylhomocysteinase (EC 3.13.2.1). Genes: ahcY (FHS76_000281, A0A7W9ATS3)
  S-adenosyl-L-homocysteine + H2O = L-homocysteine + adenosine [RHEA:21708]
